Organism: Nocardioides marmotae. Proteins placed by automatic annotation (unreviewed entries).

Sub-pathway: L-leucine from 3-methyl-2-oxobutanoate
Step 1 of 4: 2-isopropylmalate synthase (EC 2.3.3.13). Genes: leuA (GGQ22_19240, A0A6I3JGC3)
  3-methyl-2-oxobutanoate + acetyl-CoA + H2O = (2S)-2-isopropylmalate + CoA + H(+) [RHEA:21524]
Step 2 of 4: 3-isopropylmalate dehydratase (EC 4.2.1.33). Genes: leuD (GGQ22_09880, A0A6I3JB87), leuC (GGQ22_09875, A0A6I3JBD6)
  (2R,3S)-3-isopropylmalate = (2S)-2-isopropylmalate [RHEA:32287]
Step 3 of 4: 3-isopropylmalate dehydrogenase (EC 1.1.1.85). Genes: leuB (GGQ22_18985, A0A6I3JGA5)
  (2R,3S)-3-isopropylmalate + NAD(+) = 4-methyl-2-oxopentanoate + CO2 + NADH [RHEA:32271]
Step 4 of 4: branched-chain-amino-acid transaminase (EC 2.6.1.42). Genes: GGQ22_18990 (A0A6I3JGH0)
  L-leucine + 2-oxoglutarate = 4-methyl-2-oxopentanoate + L-glutamate [RHEA:18321]
  L-valine + 2-oxoglutarate = 3-methyl-2-oxobutanoate + L-glutamate [RHEA:24813]
  L-isoleucine + 2-oxoglutarate = (S)-3-methyl-2-oxopentanoate + L-glutamate [RHEA:24801]

Pathway: L-leucine biosynthesis (amino-acid biosynthesis) in Nocardioides marmotae.
